PRPP biosynthesis

Organism: Micromonas pusilla CCMP1545
Source: MpusillaCyc enzyme list, placed on PMN pathways by enzyme name (computationally predicted pathway/genome database)

Reaction steps:
1. D-ribose 5-phosphate + ATP => H+ + 5-phospho-α-D-ribose 1-diphosphate + AMP (EC 2.7.6.1; PRPPSYN-RXN)
   enzyme: ribose-phosphate diphosphokinase, encoded by PM.1_394, MICPUC2.PM.C_SCAFFOLD_14000025

Genes (2): PM.1_394, MICPUC2.PM.C_SCAFFOLD_14000025

Identifier: PWY0-662
Synonyms: 5-phosphoribosyl 1-pyrophosphate biosynthesis
Pathway class: Sugar Phosphate Biosynthesis
Linked pathways: D-ribose 5-phosphate -> pentose phosphate pathway (non-oxidative branch) -> ribose phosphorylation
Evidence in the reference record: experimental

Summary (from the reference record of this pathway):
General background: Phosphoribosyl-α-1-diphosphate (PRPP) is the starting point for the de novo biosynthesis of purines (see DENOVOPURINE3-PWY, superpathway of purine nucleotides de novo biosynthesis I) and histidine biosynthesis and is the phosphoribosyl donor involved in the biosynthesis and salvage of pyrimidines (see UMP biosynthesis, pyrimidine salvage pathway) and tryptophan biosynthesis. Therefore PRPP synthases catalyzing PRPP are believed to be essential for all free living organisms [PMID 15820655]. PRPP may be synthesized from ribose 5-phosphate by PRPP synthase or, alternately, by the enzymes phosphopentomutase, ribose 1-phosphokinase (putative), and ribose 1,5-bisphosphokinase as shown in E. coli [PMID 12700258]. About the pathway: The PRPP synthases catalyzing the formation of PRPP from ribose 5-phosphate (RPP) can be divided into two classes. Class 1 comprises the 'classical' PRPP synthases requiring inorganic phosphate (Pi) for maximal activity. Class 2 is a recently discovered novel group of PRPP synthases which do not need Pi for activity, exhibit a low specificity for diphosphoryl donors and lack allosteric regulation [PMID 11278632] [PMID 11604537]. The genes encoding four isoforms of 5-phospho-D-ribosyl alpha-1-diphosphate synthase, i.e. PRPP synthases 1 to 4 have been identified in Arabidopsis thaliana and partially characterized. PRPP synthases 1 and 2 belong to the classic class I and reach maximal activity only when provided with Pi whereas PRPP synthases 3 and 4 were independent of Pi for activity [PMID 10082968]. The occurrence of those two classes of PRPP synthases in plants has been discussed as a functional redundancy that may support the PRPP formation over a wide range and more independent of intracellular Pi concentrations.
